# Sulfur metabolism - Methanogenic archaeon ISO4-H5
KEGG pathway marc00920
Organism: Methanogenic archaeon ISO4-H5 (Prokaryotes > Archaea > Thermoplasmatota > unclassified Thermoplasmata)
The steps and any description are KEGG's general ones. This genome's genes are matched to them by orthology.
Class: Metabolism > Energy metabolism

[Cysteine biosynthesis, serine => cysteine (module M00021, complete in this genome)]
1. L-Serine => O-Acetyl-L-serine. L-Serine + Acetyl-CoA <=> O-Acetyl-L-serine + CoA (R00586, EC 2.3.1.30). Catalysed by serine O-acetyltransferase: AR505_1192.
2. O-Acetyl-L-serine + Hydrogen sulfide => L-Cysteine. O-Acetyl-L-serine + Hydrogen sulfide <=> L-Cysteine + Acetate (R00897, EC 2.5.1.47). Catalysed by cysteine synthase: AR505_0695.

[Further reactions]
  3'-Phosphoadenylyl sulfate => Sulfite. Thioredoxin + 3'-Phosphoadenylyl sulfate <=> Thioredoxin disulfide + Sulfite + Adenosine 3',5'-bisphosphate (R02021, EC 1.8.4.8). Catalysed by phosphoadenosine phosphosulfate reductase: AR505_0265, AR505_1193.
  Methanethiol => 2-(Methylthio)ethanesulfonate. Methanethiol + Coenzyme M <=> 2-(Methylthio)ethanesulfonate + Hydrogen sulfide (R09997, EC 2.1.1.251). Catalysed by methylthiol:coenzyme M methyltransferase: AR505_1066; methylated-thiol--corrinoid protein: AR505_1067.
  L-Homoserine => O-Succinyl-L-homoserine. Succinyl-CoA + L-Homoserine <=> CoA + O-Succinyl-L-homoserine (R01777, EC 2.3.1.46). Catalysed by homoserine O-succinyltransferase/O-acetyltransferase: AR505_0694.

[Other genes on the map]
  AR505_0754: nitrate/sulfonate/bicarbonate ABC transporter substrate-binding protein [K15553]
  AR505_0753: nitrate/sulfonate/bicarbonate ABC transporter permease protein NtrB [K15554]
  AR505_0752: nitrate/sulfonate/bicarbonate ABC transporter ATPase [K15555; EC 7.6.2.14]
  AR505_0800: cysteine synthase

[Modules complete in this genome]
  Cysteine biosynthesis, serine => cysteine (M00021)
